Organism: Schizosaccharomyces pombe

Inferred computationally, by protein orthology, from the curated human pathway; names of forms and residue numbers follow that pathway's proteins.

Steps:

(1) GEFs activate RhoA,B,C
Equation: RhoA,B,C:GDP [plasma membrane] + GTP [cytosol] => RHOA:GTP [plasma membrane] + GDP [cytosol]
Enzyme or catalyst: GEFs [cytosol], guanyl-nucleotide exchange factor activity
Where:
  RhoA,B,C:GDP = complex of Homologues of RHOA, GDP
  Homologues of RHOA = any of RHOA (rho3), RHOA (rho1), RHOA (rho2), RHOA (rho4), RHOA (rho5)
  RHOA:GTP = complex of Homologues of RHOA, GTP
  GEFs = any of gef2, Homologues of ITSN1, gef1(1-675)
  Homologues of ITSN1 = any of ucp8, ITSN1 (SPBC800.10c)
Evidence (PubMed): 16212495, 12101119, 9308960, 8810315, 8276860

Participating genes (9): SPBC800.10c, gef1, gef2, rho1, rho2, rho3, rho4, rho5, ucp8

Name of the pathway: G alpha (12/13) signalling events
Reactome R-SPO-416482

Parent pathway: GPCR downstream signalling

Evidence (PubMed): 18814923, 19212140, 7559569, 16102047, 12588974